Phospholipid biosynthesis in Methylogaea oryzae E10

Genome GCF_019669985.1 (Gammaproteobacteria); 5 of 8 orthologous groups present.

- PlsC, 1-acyl-sn-glycerol-3-phosphate acyltransferase (COG0204; EC 2.3.1.51): K5607_RS05240 (WP_221048413.1, 263 aa), K5607_RS05435 (WP_221048434.1, 951 aa), K5607_RS12010 (WP_221047136.1, 252 aa), K5607_RS12565 (WP_221047215.1, 258 aa), K5607_RS17465 (WP_221047769.1, 718 aa)
  a 1-acyl-sn-glycero-3-phosphate + an acyl-CoA = a 1,2-diacyl-sn-glycero-3-phosphate + CoA
- CdsA, CDP-diglyceride synthetase (COG0575; EC 2.7.7.41): K5607_RS06890 (WP_082411350.1, 285 aa)
  a 1,2-diacyl-sn-glycero-3-phosphate + CTP + H(+) = a CDP-1,2-diacyl-sn-glycerol + diphosphate
- Psd, Phosphatidylserine decarboxylase (COG0688; EC 4.1.1.65): K5607_RS10265 (WP_221046964.1, 285 aa)
  a 1,2-diacyl-sn-glycero-3-phospho-L-serine + H(+) = a 1,2-diacyl-sn-glycero-3-phosphoethanolamine + CO2
- PgsA, Phosphatidylglycerophosphate synthase (COG0558; EC 2.7.8.5): K5607_RS06600 (WP_221048586.1, 188 aa), K5607_RS12740 (WP_221047241.1, 186 aa)
  a CDP-1,2-diacyl-sn-glycerol + sn-glycerol 3-phosphate = a 1,2-diacyl-sn-glycero-3-phospho-(1'-sn-glycero-3'-phosphate) + CMP + H(+)
- PgpA, Phosphatidylglycerophosphatase A (COG1267; EC 3.1.3.27): K5607_RS06550 (WP_054774390.1, 168 aa)
  a 1,2-diacyl-sn-glycero-3-phospho-(1'-sn-glycero-3'-phosphate) + H2O = a 1,2-diacyl-sn-glycero-3-phospho-(1'-sn-glycerol) + phosphate
Not found in this genome: PlsB (COG2937), Cls (COG1502), PgpB (COG0671)
